Lipoprotein biosynthesis (N-acyl transfer) in Stutzerimonas zhaodongensis

Class: Protein modification. Proteins placed by automatic annotation (unreviewed entries).

Member: apolipoprotein N-acyltransferase (EC 2.3.1.269). Genes: lnt (EA797_02835, A0A3M2HXR6)
  N-terminal S-1,2-diacyl-sn-glyceryl-L-cysteinyl-[lipoprotein] + a glycerophospholipid = N-acyl-S-1,2-diacyl-sn-glyceryl-L-cysteinyl-[lipoprotein] + a 2-acyl-sn-glycero-3-phospholipid + H(+) [RHEA:48228]
